AGORA2 Alistipes onderdonkii ERR2221102: Galactose metabolism
Organism: Alistipes onderdonkii ERR2221102
5 reactions and 9 genes.

1. b-galactosidase (LACZ), EC 3.2.1.23
   H2O + Lactose -> D-Galactose + D-glucose  (cytosol)
   Genes: ERR2221102.contigs.RAST.CDS.2239 or ERR2221102.contigs.RAST.CDS.1612 or ERR2221102.contigs.RAST.CDS.3023 or ERR2221102.contigs.RAST.CDS.1873 or ERR2221102.contigs.RAST.CDS.1950 or ERR2221102.contigs.RAST.CDS.313 or ERR2221102.contigs.RAST.CDS.1949

2. Galactokinase (GALK), EC 2.7.1.6
   ATP + D-Galactose -> ADP + D-galactopyranose 1-phosphate + H+  (cytosol)
   Genes: ERR2221102.contigs.RAST.CDS.614

3. UDPglucose-Hexose-1-Phosphate Uridylyltransferase (UGLT), EC 2.7.7.12
   D-galactopyranose 1-phosphate + UDPglucose <-> D-Glucose 1-phosphate + UDP-D-galactose(2-)  (cytosol)

4. UTP-Glucose-1-Phosphate Uridylyltransferase (GALU), EC 2.7.7.9
   D-Glucose 1-phosphate + H+ + UTP <-> Diphosphate + UDPglucose  (cytosol)

5. UDPglucose 4-Epimerase (UDPG4E), EC 5.1.3.2
   UDPglucose <-> UDP-D-galactose(2-)  (cytosol)
   Genes: ERR2221102.contigs.RAST.CDS.1661

Genes: ERR2221102.contigs.RAST.CDS.614, ERR2221102.contigs.RAST.CDS.2239, ERR2221102.contigs.RAST.CDS.1612, ERR2221102.contigs.RAST.CDS.3023, ERR2221102.contigs.RAST.CDS.1873, ERR2221102.contigs.RAST.CDS.1950, ERR2221102.contigs.RAST.CDS.313, ERR2221102.contigs.RAST.CDS.1949, ERR2221102.contigs.RAST.CDS.1661